# Phenylalanine, tyrosine and tryptophan biosynthesis - Phyllopteryx taeniolatus (common seadragon)
KEGG pathway ptao00400
Organism: Phyllopteryx taeniolatus (common seadragon) (Eukaryotes > Animals > Fishes > other Teleostei)
The steps and any description are KEGG's general ones. This genome's genes are matched to them by orthology.
Class: Metabolism > Amino acid metabolism

## Reactions
Phenylpyruvate <=> L-Phenylalanine. L-Phenylalanine + 2-Oxoglutarate <=> Phenylpyruvate + L-Glutamate (R00694, EC 2.6.1.1, 2.6.1.5). Catalysed by tyrosine aminotransferase: tat (133477630); aspartate aminotransferase, cytoplasmic: 133476780, got1 (133485838); aspartate aminotransferase, mitochondrial: 133474421.
3-(4-Hydroxyphenyl)pyruvate <=> L-Tyrosine. L-Tyrosine + 2-Oxoglutarate <=> 3-(4-Hydroxyphenyl)pyruvate + L-Glutamate (R00734, EC 2.6.1.1, 2.6.1.5). Catalysed by tyrosine aminotransferase: tat; aspartate aminotransferase, cytoplasmic: 133476780, got1; aspartate aminotransferase, mitochondrial: 133474421.
L-Phenylalanine => Phenylpyruvate. L-Phenylalanine + H2O + Oxygen <=> Phenylpyruvate + Ammonia + Hydrogen peroxide (R00689, EC 1.4.3.2). Catalysed by L-amino-acid oxidase: il4i1 (133482133).
L-Phenylalanine => L-Tyrosine. Tetrahydrobiopterin + L-Phenylalanine + Oxygen <=> Dihydrobiopterin + L-Tyrosine + H2O (R01795, EC 1.14.16.1). Catalysed by phenylalanine-4-hydroxylase: pah (133471848).
L-Tyrosine => 3-(4-Hydroxyphenyl)pyruvate. L-Tyrosine + H2O + Oxygen <=> 3-(4-Hydroxyphenyl)pyruvate + Ammonia + Hydrogen peroxide (R00729, EC 1.4.3.2). Catalysed by L-amino-acid oxidase: il4i1.
